# Cationic antimicrobial peptide (CAMP) resistance - Oceanithermus profundus
KEGG pathway opr01503
Organism: Oceanithermus profundus (Prokaryotes > Bacteria > Deinococcota > Oceanithermus)
Projected from a reference pathway through KEGG orthologs, so not all of it need apply to this organism.
Class: Human Diseases > Drug resistance: antimicrobial

[Genes]
  Ocepr_0654: cell wall hydrolase/autolysin [K01448; EC 3.5.1.28]
  Ocepr_1134: cell wall hydrolase/autolysin [K01448; EC 3.5.1.28]
  Ocepr_1308: peptidase S1 and S6 chymotrypsin/Hap [K04771; EC 3.4.21.107]
